UMP biosynthesis via de novo pathway in Candidatus Liberibacter americanus str. Sao Paulo

Class: Pyrimidine metabolism. Proteins placed by automatic annotation (unreviewed entries).

Sub-pathway: (S)-dihydroorotate from bicarbonate
Step 1 of 3: carbamoyl-phosphate synthase (glutamine-hydrolyzing) (EC 6.3.5.5); glutaminase (EC 3.5.1.2). Genes: carA (lam_048, U6B6D3)
  hydrogencarbonate + L-glutamine + 2 ATP + H2O = carbamoyl phosphate + L-glutamate + 2 ADP + phosphate + 2 H(+) [RHEA:18633]
  L-glutamine + H2O = L-glutamate + NH4(+) [RHEA:15889]
Step 1 of 3: carbamoyl-phosphate synthase (glutamine-hydrolyzing) (EC 6.3.5.5); carbamoyl-phosphate synthase (ammonia) (EC 6.3.4.16). Genes: carB (lam_068, U6B6F4)
  hydrogencarbonate + L-glutamine + 2 ATP + H2O = carbamoyl phosphate + L-glutamate + 2 ADP + phosphate + 2 H(+) [RHEA:18633]
  hydrogencarbonate + NH4(+) + 2 ATP = carbamoyl phosphate + 2 ADP + phosphate + 2 H(+) [RHEA:18029]
Step 2 of 3: aspartate carbamoyltransferase (EC 2.1.3.2). Genes: pyrB (lam_382, U6B3X1)
  carbamoyl phosphate + L-aspartate = N-carbamoyl-L-aspartate + phosphate + H(+) [RHEA:20013]
Step 3 of 3: dihydroorotase (EC 3.5.2.3). Genes: pyrC (lam_714, U6B573)
  (S)-dihydroorotate + H2O = N-carbamoyl-L-aspartate + H(+) [RHEA:24296]

Sub-pathway: orotate from (S)-dihydroorotate (quinone route)
Step 1 of 1: dihydroorotate dehydrogenase (quinone) (EC 1.3.5.2). Genes: pyrD (lam_063, U6B6E9)
  (S)-dihydroorotate + a quinone = orotate + a quinol [RHEA:30187]

Sub-pathway: UMP from orotate
Step 1 of 2: orotate phosphoribosyltransferase (EC 2.4.2.10). Genes: pyrE (lam_713, U6B4R1)
  orotidine 5'-phosphate + diphosphate = orotate + 5-phospho-alpha-D-ribose 1-diphosphate [RHEA:10380]
Step 2 of 2: orotidine-5'-phosphate decarboxylase (EC 4.1.1.23). Genes: pyrF (lam_080, U6B4A0)
  orotidine 5'-phosphate + H(+) = UMP + CO2 [RHEA:11596]
